A KEGG organism pathway
Organism: Xanthomonas citri subsp. citri 306 (Prokaryotes > Bacteria > other Gammaproteobacteria > Xanthomonas)
Projected from a reference pathway through KEGG orthologs, so not all of it need apply to this organism.

[Genes]
XAC3859: D-alanyl-D-alanine dipeptidase [K08641; EC 3.4.13.22]
ddlB (XAC0781): D-alanine-D-alanine ligase B [K01921; EC 6.3.2.4]
alr (XAC3687): alanine racemase [K01775; EC 5.1.1.1]
murF (XAC0776): UDP-N-acetylmuramoylalanyl-D-glutamyl-2,6-diaminopimelate-D-alanyl-D-alanyl ligase [K01929; EC 6.3.2.10]
mraY (XAC0777): phospho-N-acetylmuramoyl-pentapeptide-transferase [K01000; EC 2.7.8.13]
murG (XAC0779): UDP-N-acetylglucosamine-N-acetylmuramyl-(pentapeptide) pyrophosphoryl-undecaprenol [K02563; EC 2.4.1.227]
XAC1233: conserved hypothetical protein [K07260; EC 3.4.17.14]

The pathway described above: Vancomycin resistance - Xanthomonas citri subsp. citri 306
KEGG pathway xac01502
Class: Human Diseases > Drug resistance: antimicrobial

Vancomycin (VCM) is a glycopeptide antibiotic agent that inhibits the synthesis of peptidolgycan in the production of bacterial cell walls. It is active in most Gram-positive bacteria and acts by binding to the D-Ala-D-Ala C-terminus of pentapeptide, thus blocking the addition of subunits to the peptidoglycan backbone. The resistance to VCM was first described among enterococci in the late 1980s in Europe. Subsequently, vancomycin-resistant enteococci (VRE) have been observed in many countries. The genes encoding resistance are carried on plasmids that can tranfer themselves from cell to cell and on tranponsons that can jump from plamids to the chromosome. Up to now, at least six resistance operon types are characterized, namely VanA, VanB, VanC, VanD, VanE and VanG. The VanA and VanB operons are detected on plasmids or in the chromosome, whereas the rest are found in the chromosome. In addition, Streptomyces, which is non-pathogenic, non-glycopeptide-producing actinomycete, also shows high-level resistance to VCM. In Streptomyces, novel genes (vanK and vanJ) are characterized with no counterparts found in the resistance clusters of pathogenic bacteria. The expression of vancomycin resistance pathway is induced by the VanS-VanR two component system, and D-Ala-D-Lac or D-Ala-D-Ser dipsipeptides are formed in place of D-Ala-D-Ala dipeptide. Thus, VCM cannot bind to pentadepsipeptide[D-Lac] or pentadepsipeptide[D-Ser]. The D-Ala-D-Lac variation shows high levels of resistance to VCM, especially in VanA type, wheras the D-Ala-D-Ser variation shows low levels of resistance. The modified pepidoglycan can interact with cross-linking enzymes (PBPs), thus cell wall is successfully formed.
